Retrograde transport at the Trans-Golgi-Network

Organism: Rattus norvegicus
Source: Reactome R-RNO-6811440

Inferred computationally, by protein orthology, from the curated human pathway; names of forms and residue numbers follow that pathway's proteins.

Parent pathway: Intra-Golgi and retrograde Golgi-to-ER traffic

PMID: 9590177, 21421921, 21183348, 19620288, 18367545, 16936697, 25343031, 19109890, 23765164

Steps, following the curated links (steps without a link are placed after those that make their inputs):

(1) RIC1:RGP1 recruits RAB6:GDP to the TGN
Equation: RAB6:GDP [cytosol] + RIC1:RGP1 [trans-Golgi network membrane] → RAB6:GDP:RIC1:RGP1 [trans-Golgi network membrane]
Where:
  RAB6:GDP = complex of GDP, RAB6
  RAB6 = any of RAB6A, RAB6B
  RIC1:RGP1 = complex of RIC1, RGP1
  RAB6:GDP:RIC1:RGP1 = complex of RAB6:GDP, RIC1:RGP1
PMID: 17451557, 23437303, 22335553, 15483056, 15758030, 24794632, 11689439, 23091056, 16571679, 15029241, 10990452, 10865125, 9050864
Next: step 2

(2) RIC1:RGP1 stimulates nucleotide RAB6 nucleotide exchange
Equation: RAB6:GDP:RIC1:RGP1 [trans-Golgi network membrane] + GTP [cytosol] → RAB6:GTP:RIC1:RGP1 [trans-Golgi network membrane] + GDP [cytosol]
Enzyme or catalyst: RAB6:GDP:RIC1:RGP1 [trans-Golgi network membrane], guanyl-nucleotide exchange factor activity
Where:
  RAB6:GTP:RIC1:RGP1 = complex of RIC1:RGP1, RAB6:GTP
  RAB6:GTP = complex of GTP, RAB6
PMID: 15878329, 23091056, 21183348, 18367545, 19620288, 10990452, 11689439
Next: step 3

(3) RAB6:GTP binds the GARP and COG complexes, t-SNAREs and endosome-derived vesicles
Equation: RAB6:GTP:RIC1:RGP1 [trans-Golgi network membrane] + GARP complex [trans-Golgi network membrane] + VAMP4:early endosome-to-TGN cargo [transport vesicle] + COG complex [trans-Golgi network membrane] + STX6:STX16:VTI1A [trans-Golgi network membrane] + AcG-ARFRP1:GTP:SYS1:MyrG-ARL1:GTP:TGN Golgin dimers [trans-Golgi network membrane] → RAB6:GTP:RIC1:RGP1:GARP complex:COG complex:AcM-ARFRP1:GTP:SYS1:MyrG-ARL1:GTP:Golgin dimers:STX6:STX16:VTI1A:VAMP4:early endosome-to-TGN cargo [trans-Golgi network membrane]
Activators (+): RAB43:GTP [trans-Golgi network membrane]
Where:
  GARP complex = complex of D3ZPE5, VPS54, VPS52, VPS51
  VAMP4:early endosome-to-TGN cargo = complex of VAMP4, early endosome-to-TGN cargo
  early endosome-to-TGN cargo = any of TGOLN2
  COG complex = complex of COG7, COG1, COG5, COG3, B5DF86, COG2, COG4, COG6
  STX6:STX16:VTI1A = complex of STX16, VTI1A, STX6
  AcG-ARFRP1:GTP:SYS1:MyrG-ARL1:GTP:TGN Golgin dimers = complex of AcM-ARFRP1:GTP:SYS1:MyrG-ARL1:GTP, TGN Golgin dimers
  AcM-ARFRP1:GTP:SYS1:MyrG-ARL1:GTP = complex of AcM-ARFRP1:GTP:SYS1, MyrG-ARL1:GTP
  AcM-ARFRP1:GTP:SYS1 = complex of AcM-ARFRP1:GTP, SYS1
  AcM-ARFRP1:GTP = complex of GTP, AcM-ARFRP1 (Arfrp1)
  AcM-ARFRP1 (Arfrp1): with N-acetyl-L-methionine at 1
  MyrG-ARL1:GTP = complex of GTP, MyrG-ARL1 (Arl1)
  MyrG-ARL1 (Arl1): with N-myristoylglycine at 2
  TGN Golgin dimers = any of GOLGA4 dimer, GOLGA1 dimer, GCC2 dimer, GCC1 dimer, TMF1 dimer
  GOLGA4 dimer = complex of 2 GOLGA4
  GOLGA1 dimer = complex of 2 GOLGA1
  GCC2 dimer = complex of 2 GCC2
  GCC1 dimer = complex of 2 GCC1
  TMF1 dimer = complex of 2 TMF1
  RAB6:GTP:RIC1:RGP1:GARP complex:COG complex:AcM-ARFRP1:GTP:SYS1:MyrG-ARL1:GTP:Golgin dimers:STX6:STX16:VTI1A:VAMP4:early endosome-to-TGN cargo = complex of RAB6:GTP:RIC1:RGP1, GARP complex, VAMP4:early endosome-to-TGN cargo, STX16, COG complex, AcG-ARFRP1:GTP:SYS1:MyrG-ARL1:GTP:TGN Golgin dimers, VTI1A, STX6
  RAB43:GTP = complex of GTP, RAB43
PMID: 17684057, 15870108, 21421921, 12377769, 18367545, 18256213, 18195106, 20685960, 17488291, 17562788, 15269279, 18946081, 15878329, 23091056, 21183348, 19620288, 10637310, 22581368, 15654769, 21436057, 16885419, 11839770, 21807881
Next: step 4

(4) Fusion of early-endosome derived vesicles at the TGN
Equation: RAB6:GTP:RIC1:RGP1:GARP complex:COG complex:AcM-ARFRP1:GTP:SYS1:MyrG-ARL1:GTP:Golgin dimers:STX6:STX16:VTI1A:VAMP4:early endosome-to-TGN cargo [trans-Golgi network membrane] → RAB6:GDP [cytosol] + GARP complex [trans-Golgi network membrane] + early endosome-to-TGN cargo [trans-Golgi network membrane] + STX6:STX16:VTI1A:VAMP4 [trans-Golgi network membrane] + COG complex [trans-Golgi network membrane] + AcG-ARFRP1:GTP:SYS1:MyrG-ARL1:GTP:TGN Golgin dimers [trans-Golgi network membrane] + RIC1:RGP1 [trans-Golgi network membrane]
Where:
  STX6:STX16:VTI1A:VAMP4 = complex of STX16, STX6, VTI1A, VAMP4
PMID: 21421921
Next: step 5

(5) cis-SNARE binds SNAPs and NSF hexamer at the TGN
Equation: NSF hexamer [cytosol] + STX6:STX16:VTI1A:VAMP4 [trans-Golgi network membrane] + 3 SNAPs [cytosol] → STX6:STX16:VTI1A:VAMP4:NSF hexamer:3xSNAPs [trans-Golgi network membrane]
Where:
  NSF hexamer = complex of 6 NSF
  SNAPs = any of NAPA, NAPB, NAPG
  STX6:STX16:VTI1A:VAMP4:NSF hexamer:3xSNAPs = complex of NSF hexamer, STX6:STX16:VTI1A:VAMP4, 3 SNAPs
PMID: 8620540, 19164740, 16912714, 8221884
Next: step 6

(6) NSF-dependent ATP hydrolysis disassembles the cis-SNARE at the TGN
Equation: STX6:STX16:VTI1A:VAMP4:NSF hexamer:3xSNAPs [trans-Golgi network membrane] + ATP [cytosol] → NSF hexamer [cytosol] + STX16 [trans-Golgi network membrane] + 3 SNAPs [cytosol] + STX6 [trans-Golgi network membrane] + VTI1A [trans-Golgi network membrane] + VAMP4 [trans-Golgi network membrane] + ADP [cytosol]
Enzyme or catalyst: STX6:STX16:VTI1A:VAMP4:NSF hexamer:3xSNAPs [trans-Golgi network membrane], ATP hydrolysis activity (EC 3.6.1.3)
PMID: 10445031, 8620540, 10559959, 19164740, 15037235, 21689688, 12070132, 9177194

(7) SYS1 binds AcM-ARFRP1
Equation: SYS1 [trans-Golgi network membrane] + AcM-ARFRP1:GTP [cytosol] → AcM-ARFRP1:GTP:SYS1 [trans-Golgi network membrane]
PMID: 15077114, 15077113, 16129887, 16936697, 21436057
Next: step 8

(8) ARFRP1 recruits ARL1 to the TGN
Equation: MyrG-ARL1:GTP [cytosol] + AcM-ARFRP1:GTP:SYS1 [trans-Golgi network membrane] → AcM-ARFRP1:GTP:SYS1:MyrG-ARL1:GTP [trans-Golgi network membrane]
PMID: 12620188, 15077114, 15077113, 16042553, 16936697, 14580338
Next: step 9

(9) ARL1 recruits TGN Golgin homodimers
Equation: AcM-ARFRP1:GTP:SYS1:MyrG-ARL1:GTP [trans-Golgi network membrane] + TGN Golgin dimers [cytosol] → AcG-ARFRP1:GTP:SYS1:MyrG-ARL1:GTP:TGN Golgin dimers [trans-Golgi network membrane]
PMID: 12620188, 15870108, 21421921, 15128430, 12620189, 18195106, 17698061, 10209123, 17488291, 18946081, 15269279, 8636227, 14718928, 14580338, 21436057, 15654769, 18243103, 11303027, 16885419

(10) Fusion of late-endosome derived vesicles at the TGN
Equation: RAB9:GTP:p-RABEPK:VAMP3:STX16:STX10:VTI1A:GARP complex:GCC2 dimer:late-endosome-to-TGN cargo [trans-Golgi network membrane] → RAB9:GDP [cytosol] + GARP complex [trans-Golgi network membrane] + GCC2 dimer [cytosol] + late-endosome-to-TGN cargo [trans-Golgi network membrane] + STX10:STX16:VTI1A:VAMP3 [trans-Golgi network membrane] + RABEPK [cytosol]
Where:
  RAB9:GTP:p-RABEPK:VAMP3:STX16:STX10:VTI1A:GARP complex:GCC2 dimer:late-endosome-to-TGN cargo = complex of STX10:STX16:VTI1A, GCC2 dimer, GARP complex, late-endosome-to-TGN cargo, phospho-Rabepk, RAB9:GTP, VAMP3
  STX10:STX16:VTI1A = complex of Ghost homologue of STX10, STX16, VTI1A
  late-endosome-to-TGN cargo = any of IGF2R, M6PR dimer
  M6PR dimer = complex of 2 M6PR
  phospho-Rabepk: with O-phospho-L-serine
  RAB9:GTP = complex of GTP, RAB9
  RAB9 = any of RAB9A, RAB9B
  RAB9:GDP = complex of GDP, RAB9
  STX10:STX16:VTI1A:VAMP3 = complex of Ghost homologue of STX10, STX16, VAMP3, VTI1A
PMID: 21421921
Next: step 11

(11) SNAPs and NSF hexamer bind cis-SNARE at the TGN
Equation: NSF hexamer [cytosol] + STX10:STX16:VTI1A:VAMP3 [trans-Golgi network membrane] + 3 SNAPs [cytosol] → STX10:STX16:VTI1A:VAMP3:NSF hexamer:SNAPs [trans-Golgi network membrane]
Where:
  STX10:STX16:VTI1A:VAMP3:NSF hexamer:SNAPs = complex of NSF hexamer, STX10:STX16:VTI1A:VAMP3, 3 SNAPs
PMID: 8620540, 19164740, 16912714, 8221884

(12) RAB43:GTP binds USP8NL
Equation: USP6NL [cytosol] + RAB43:GTP [trans-Golgi network membrane] → RAB43:GTP:USP6NL [trans-Golgi network membrane]
Where:
  RAB43:GTP:USP6NL = complex of USP6NL, RAB43:GTP
PMID: 17684057, 21421921, 18664496, 17562788
Next: step 13

(13) RAB43 hydrolyses GTP
Equation: RAB43:GTP:USP6NL → RAB43:GDP:USP6NL
Compartment: trans-Golgi network membrane
Enzyme or catalyst: RAB43:GTP:USP6NL, GTPase activity (EC 3.6.5.-)
Where:
  RAB43:GDP:USP6NL = complex of RAB43:GDP, USP6NL
  RAB43:GDP = complex of GDP, RAB43
PMID: 17684057, 21421921, 17562788

(14) RAB9 binds RHOBTB3, bringing late endosome-derived vesicles to the TGN
Equation: RAB9:GTP:PLIN3:p-RABEPK:late-endosome-to-TGN cargo:VAMP3 [transport vesicle] + RHOBTB3:ATP [trans-Golgi network membrane] → RAB9:GTP:PLIN3:p-RABEPK:late-endosome-to-TGN cargo:VAMP3:RHOBTB3:ATP [transport vesicle]
Where:
  RAB9:GTP:PLIN3:p-RABEPK:late-endosome-to-TGN cargo:VAMP3 = complex of Ghost homologue of PLIN3, phospho-Rabepk, late-endosome-to-TGN cargo, VAMP3, RAB9:GTP
  RHOBTB3:ATP = complex of ATP, Rhobtb3
  RAB9:GTP:PLIN3:p-RABEPK:late-endosome-to-TGN cargo:VAMP3:RHOBTB3:ATP = complex of RAB9:GTP:PLIN3:p-RABEPK:late-endosome-to-TGN cargo:VAMP3, RHOBTB3:ATP
PMID: 9590177, 7909812, 21421921, 8440258, 19490898, 18195106, 11359012, 16885419, 9230071, 11827983

(15) ARL1:GTP binds ARFIP2
Equation: MyrG-ARL1:GTP + ARFIP2 → ARFIP2:MyrG-ARL1:GTP
Compartment: cytosol
Where:
  ARFIP2:MyrG-ARL1:GTP = complex of MyrG-ARL1:GTP, ARFIP2
PMID: 11346801, 11303027, 8670882

(16) ARL1:GTP binds SCOC
Equation: MyrG-ARL1:GTP + SCOC → SCOC:MyrG-ARL1:GTP
Compartment: cytosol
Where:
  SCOC:MyrG-ARL1:GTP = complex of MyrG-ARL1:GTP, SCOC
PMID: 22354037, 11303027, 22717455

Participating genes (44): Arfip2, Arfrp1, Arl1, B5DF86, Cog1, Cog2, Cog3, Cog4, Cog5, Cog6, Cog7, D3ZPE5, Gcc1, Gcc2, Golga1, Golga4, Igf2r, M6pr, Napa, Napb, Napg, Nsf, Rab43, Rab6a, Rab6b, Rab9a, Rab9b, Rabepk, Rgp1, Rhobtb3, Ric1, Scoc, Stx16, Stx6, Sys1, Tgoln2, Tmf1, Usp6nl, Vamp3, Vamp4, Vps51, Vps52, Vps54, Vti1a